cholesterol biosynthesis (plants, early side-chain reductase)

Organism: Thellungiella parvula
Source: TparvulaCyc enzyme list, placed on PMN pathways by enzyme name (computationally predicted pathway/genome database)

Steps:
1. cycloartenol + NADPH + H+ => 24(25)-dihydrocycloartenol + NADP+ (EC 1.3.1.72; RXN-4282)
   no enzyme is linked to this step in the database
2. 24(25)-dihydrocycloartenol + 6 ferrocytochrome b5 + 3 dioxygen + 5 H+ => (3β,9β)-4α-demethyl-4α-carboxy-9,19-cyclolanost-3-ol + 6 ferricytochrome b5 + 4 H2O (EC 1.14.18.9; RXN-20433)
   no enzyme is linked to this step in the database
3. (3β,9β)-4α-demethyl-4α-carboxy-9,19-cyclolanost-3-ol + NAD+ => 31-norcycloartanone + NADH + CO2 (EC 1.1.1.418; RXN-20434)
   no enzyme is linked to this step in the database
4. 31-norcycloartanone + NADPH + H+ => 31-norcycloartanol + NADP+ (EC 1.1.1.270; RXN-20435)
   no enzyme is linked to this step in the database
5. 31-norcycloartanol => 4α,14α-dimethyl-cholesta-8-enol (EC 5.5.1.9; RXN-20436)
   no enzyme is linked to this step in the database
6. 4α,14α-dimethyl-cholesta-8-enol + 3 dioxygen + 3 reduced [NADPH-hemoprotein reductase] => 4α-methyl-cholesta-8,14-dienol + formate + 4 H2O + 3 oxidized [NADPH-hemoprotein reductase] + H+ (EC 1.14.14.154; RXN-20438)
   no enzyme is linked to this step in the database
7. 4α-methyl-cholesta-8,14-dienol + NADPH + H+ => 4α-methyl-cholesta-8-enol + NADP+ (EC 1.3.1.70; RXN-20439)
   no enzyme is linked to this step in the database
8. 4α-methyl-cholesta-8-enol <=> 4α-methyl-5α-cholest-7-en-3β-ol (EC 5.3.3.5; RXN-4286)
   no enzyme is linked to this step in the database
9. 4α-methyl-5α-cholest-7-en-3β-ol + 6 ferrocytochrome b5 + 3 dioxygen + 5 H+ => 4α-carboxy-5α-cholest-7-en-3β-ol + 6 ferricytochrome b5 + 4 H2O (EC 1.14.18.M9; RXN-20440)
   no enzyme is linked to this step in the database
10. 4α-carboxy-5α-cholest-7-en-3β-ol + NAD+ => lathosterone + NADH + CO2 (EC 1.1.1.418; RXN-20441)
   no enzyme is linked to this step in the database
11. lathosterone + NADPH + H+ => lathosterol + NADP+ (EC 1.1.1.270; RXN-20442)
   no enzyme is linked to this step in the database
12. lathosterol + 2 ferrocytochrome b5 + dioxygen + 2 H+ => 7-dehydrocholesterol + 2 ferricytochrome b5 + 2 H2O (EC 1.14.19.20; 1.14.21.6-RXN)
   no enzyme is linked to this step in the database
13. 7-dehydrocholesterol + NADPH + H+ => cholesterol + NADP+ (EC 1.3.1.21; RXN66-323)
   enzyme: 7-dehydrocholesterol reductase, encoded by TP1G37260

Genes (1): TP1G37260

Identifier: PWY18C3-1
Pathway class: Sterol Biosynthesis
Linked pathways: cycloartenol -> cycloartenol biosynthesis; cholesterol -> solasodine and soladulcidine biosynthesis
Expected taxonomic range: Viridiplantae
Expected taxonomic range: Viridiplantae
References: PMID 4207200, 10852933, 25556315, 11393511, 20935049, 11125077, 11519011, 12692338, 12226510, 23717318, 17157337, 16298403, 23788733, 22180624, 17090106, 23473422, 21902244, 26671544, 26276843, 8031136, 21147141, 26876023, 28005066, 25217510

Summary (from the reference record of this pathway):
Until recently the biosynthesis of cholesterol in plants was poorly understood and only a few enzymes involved in this pathway had been characterized [PMID 25217510]. On the other hand, this pathway has been elucidated in much more detail in animals (see for instance superpathway of cholesterol biosynthesis) [PMID 21902244]. Cholesterol has been found in plants at much lower concentrations than in animals, i.e. 1-2% of the total sterols but can accumulate to significant higher levels in Solanaceae. The more prominent sterols in plants, which have been investigated in more detail are the phytosterols (C24-alkylsterols), (see phytosterol biosynthesis (plants)). The observation that cholesterol level and steroidal glycoalkaloid biosynthesis in potato appeared to be connected confirmed previous results and laid the foundation to studies that implicated the involvement of cholesterol in the biosynthesis of steroidal glycoalkaloids [PMID 23473422]. Because of their adverse effects in human diet steroidal glycoalkaloids are considered a health threat [PMID 17090106], a fact which in view of the advantageous pharmaceutical properties of steroidal glycoalkaloids resulted in considerable efforts to elucidate the underlying pathways of cholesterol, α-tomatine in tomato (see solasodine and soladulcidine biosynthesis, α-tomatine biosynthesis) [PMID 22180624, 23788733] and α-chaconine and α-solanine in potato (see α-solanine/α-chaconine biosynthesis) [PMID 16298403, 17157337]. Furthermore, cholesterol is an important component of membranes and protective surface layers and gives rise to phytoecdysteroids [PMID 11393511, 25556315]. The finding that cholesterol is usually present in plants in only diminutive amounts but rises to significant higher levels in members of the Solaneceae family suggests that the biosynthesis of cholesterol in those species might be distinct from that of other plants. For instance, in Nicotiana benthamiana the level of cholesterol reaches up to 12% of the total sterols in this plant [PMID 26671544]. The cholesterol biosynthetic pathway is the gateway to various steroids and vitamins, e.g. vitamin D3 (see vitamin D3 biosynthesis) [PMID 23717318]. Metabolic intermediates such as cycloartenol and desmosterol are branching points that either give way to plant C-24 alkylsterols (see phytosterol biosynthesis (plants)) or cholesterol. That depends on the activity of basically two enzymes competing for those substrates, i.e. the sterol C-24 methyltransferase 1 which steers the flux of carbon towards C-24 alkylsterols and in doing so lowers cholesterol biosynthesis [PMID 10852933, 12226510, 12692338] and the sterol side chain reductase (SSR2) which has been shown to form respective precursor and cholesterol by reducing the side chain of cycloartenol and desmosterol [PMID 25217510]. Using the human 24-dehydrocholesterol reductase (DHCR24) [PMID 11519011] as probe and performing an blast against the potato unigene database [PMID 11125077] and the tomato database [PMID 20935049] resulted in the identification of cDNA's (SSR2s) which encoded sterol side chain reductases in potato and tomato able to carry out the reduction of cycloartenol to form cycloartanol and desmosterol to yield cholesterol, respectively [PMID 25217510]. The SSR2 cDNA of tomato was then used in a similar fashion to identify the entire set of cholesterogenesis genes in Solanum lycopersicum and Nicotiana benthamiana, and translating this information into the reaction sequence required for the biosynthesis of cholesterol in plants [PMID 28005066, 26876023]. It was found that the catalyzing proteins of this pathway often are promiscuous and are active in related pathways such as phytosterol biosynthesis (plants) as well. This is in accordance with the evolutionary 'patchwork' hypothesis, proposing that ancestral enzymes with low substrate specificity develop narrower specificities through duplication and diversification over time, which eventually result in the genesis of new pathways with enzymes of new catalytic properties [PMID 4207200, 26276843]. This is exemplified by the C4-demethylation complex formed by sterol methyl oxidases (SMO's), 3β-hydroxysteroid dehydrogenase/C4-decarboxylase (3βHSD), and 3-oxosteroid reductase (SDR) [PMID 8031136, 21902244, 21147141]. In the cholesterol biosynthesis (plants) the tomato and Nicotiana benthamiana SMO3 and 4 encoded proteins have been found to be specific for this pathway, whereas the SMO1 and 2 encoded proteins are catalyzing reactions in the phytosterol biosynthesis (plants). Since both groups of SMO's are in a multi-enzyme complex with the promiscuous 3βHSD and SDR encoded proteins, the specificity of the SMO's determines in what pathway, cholesterol biosynthesis (plants) or phytosterol biosynthesis (plants), those enzyme complexes operate [PMID 28005066, 26876023].
